Organism: Ignatzschineria ureiclastica. Proteins placed by automatic annotation (unreviewed entries).

Sub-pathway: 2-hydroxy-3-oxobutyl phosphate from D-ribulose 5-phosphate
Step 1 of 1: 3,4-dihydroxy-2-butanone-4-phosphate synthase (EC 4.1.99.12); GTP cyclohydrolase II (EC 3.5.4.25). Genes: ribB (DC083_07095, A0A2U2ADX8)
  D-ribulose 5-phosphate = (2S)-2-hydroxy-3-oxobutyl phosphate + formate + H(+) [RHEA:18457]
  GTP + 4 H2O = 2,5-diamino-6-hydroxy-4-(5-phosphoribosylamino)-pyrimidine + formate + 2 phosphate + 3 H(+) [RHEA:23704]

Sub-pathway: 5-amino-6-(D-ribitylamino)uracil from GTP
Step 2 of 4: diaminohydroxyphosphoribosylaminopyrimidine deaminase (EC 3.5.4.26); 5-amino-6-(5-phosphoribosylamino)uracil reductase (EC 1.1.1.193). Genes: ribD (DC083_07105, A0A2U2AEG8)
  2,5-diamino-6-hydroxy-4-(5-phosphoribosylamino)-pyrimidine + H2O + H(+) = 5-amino-6-(5-phospho-D-ribosylamino)uracil + NH4(+) [RHEA:21868]
  5-amino-6-(5-phospho-D-ribitylamino)uracil + NADP(+) = 5-amino-6-(5-phospho-D-ribosylamino)uracil + NADPH + H(+) [RHEA:17845]

Sub-pathway: riboflavin from 2-hydroxy-3-oxobutyl phosphate and 5-amino-6-(D-ribitylamino)uracil
Step 1 of 2: 6,7-dimethyl-8-ribityllumazine synthase (EC 2.5.1.78). Genes: ribH (DC083_07090, A0A2U2ADX5)
  (2S)-2-hydroxy-3-oxobutyl phosphate + 5-amino-6-(D-ribitylamino)uracil = 6,7-dimethyl-8-(1-D-ribityl)lumazine + phosphate + 2 H2O + H(+) [RHEA:26152]

Pathway: riboflavin biosynthesis (cofactor biosynthesis) in Ignatzschineria ureiclastica.
